EMBL GEMs Erwinia gerundensis: Transport
Organism: Erwinia gerundensis
97 reactions and 155 genes.
The model file names no subsystems; reactions are grouped by the subsystem or pathway that their identifiers have in BiGG, VMH, KEGG or MetaCyc, so a group may be only a fragment of its pathway.

- H+ [extracellular space] + 2-Phosphoglycolate [extracellular space] <=> 2-Phosphoglycolate [cytosol] + H+ [cytosol]. 2 Phosphoglycolate transport inout via proton symport, no gene assigned.
- Phosphoenolpyruvate [cytosol] + N-Acetyl-D-glucosamine [extracellular space] => N-Acetyl-D-glucosamine 6-phosphate [cytosol] + Pyruvate [cytosol]. N-Acetyl-D-glucosamine transport via PEP:Pyr PTS, encoded by ptsH and WP_067429648.1 and ptsI and crr.
- Adenosine [extracellular space] + H+ [extracellular space] => Adenosine [cytosol] + H+ [cytosol]. Adenosine transport in via proton symport, encoded by J9874_RS04295.
- ATP [cytosol] + H2O [cytosol] + L-Alanine [extracellular space] => ADP [cytosol] + L-Alanine [cytosol] + H+ [cytosol] + Phosphate [cytosol]. L-alanine transport via ABC system, encoded by WP_067427108.1 and WP_067427111.1 and J9874_RS15805 and livG and livF.
- ATP [cytosol] + H2O [cytosol] + L-Arabinose [extracellular space] => ADP [cytosol] + L-Arabinose [cytosol] + H+ [cytosol] + Phosphate [cytosol]. L-arabinose transport via ABC system (EC 3.6.3.17), encoded by J9874_RS08280 and araG and WP_067430421.1.
- L-Arabinose [extracellular space] + H+ [extracellular space] <=> L-Arabinose [cytosol] + H+ [cytosol]. L-arabinose transport via proton symport, encoded by J9874_RS13335 or WP_067428572.1.
- ATP [cytosol] + H2O [cytosol] + L-Aspartate [extracellular space] => ADP [cytosol] + L-Aspartate [cytosol] + H+ [cytosol] + Phosphate [cytosol]. L-aspartate transport via ABC system (EC 3.6.3.21), encoded by J9874_RS11575 and gltK and J9874_RS11565 and J9874_RS11560.
- L-Aspartate [extracellular space] + H+ [extracellular space] <=> L-Aspartate [cytosol] + H+ [cytosol]. L aspartate reversible transport via proton symport, encoded by gltP.
- Cadmium [cytosol] + H+ [extracellular space] + Potassium [extracellular space] => H+ [cytosol] + Potassium [cytosol] + Cadmium [extracellular space]. Cadminum transport out via antiport, no gene assigned.
- ATP [cytosol] + H2O [cytosol] + Choline [extracellular space] => ADP [cytosol] + Choline [cytosol] + H+ [cytosol] + Phosphate [cytosol]. Choline transport via ABC system, encoded by WP_067428980.1 and WP_067428982.1 and WP_067428984.1 and J9874_RS10920.
- Calcium [extracellular space] + Citrate [extracellular space] + H+ [extracellular space] => Calcium [cytosol] + Citrate [cytosol] + H+ [cytosol]. Citrate transport in via Ca complex, encoded by WP_067431385.1.
- Co2+ [cytosol] <=> Co2+ [extracellular space]. Cobalt (Co+2) transport via diffusion (extracellular to cytoplasm), encoded by corA or zntB.
- ATP [cytosol] + H2O [cytosol] + L-Carnitine [extracellular space] => ADP [cytosol] + L-Carnitine [cytosol] + H+ [cytosol] + Phosphate [cytosol]. L-carnitine transport via ABC system, no gene assigned.
- Cytosine [extracellular space] + H+ [extracellular space] => Cytosine [cytosol] + H+ [cytosol]. Cytosine transport in via proton symport, encoded by WP_067435889.1.
- Cytidine [extracellular space] + H+ [extracellular space] => Cytidine [cytosol] + H+ [cytosol]. Cytidine transport in via proton symport, encoded by J9874_RS04295.
- H+ [extracellular space] + Diacetyl [cytosol] => H+ [cytosol] + Diacetyl [extracellular space]. Diacetyl transport out via proton antiport, no gene assigned.
- D-Alanine [extracellular space] + H+ [extracellular space] <=> D-Alanine [cytosol] + H+ [cytosol]. D-alanine transport via proton symport, encoded by WP_067429385.1.
- Dodecanoate (n-C12:0) [periplasm] + H+ [periplasm] => Dodecanoate (n-C12:0) [cytosol] + H+ [cytosol]. Dodecanoate transport via proton symport, encoded by WP_067432609.1.
- H+ [extracellular space] + D-Serine [extracellular space] <=> H+ [cytosol] + D-Serine [cytosol]. D-serine transport via proton symport, encoded by WP_067429385.1.
- 1-deoxy-D-xylulose [extracellular space] <=> 1-deoxy-D-xylulose [periplasm]. 1-deoxy-d-xyluose transport, encoded by J9874_RS12620 or ompC or WP_067435152.1 or WP_067435930.1.
- Ethanolamine [extracellular space] + H+ [extracellular space] => Ethanolamine [cytosol] + H+ [cytosol]. Ethanolamine transport inout via proton symport, encoded by eat.
- Fe3+ [extracellular space] => Fe3+ [cytosol]. Ferric iron uptake, plasma membrane, encoded by WP_067431570.1 and WP_067431573.1 and efeU.
- Phosphoenolpyruvate [cytosol] + D-Fructose [extracellular space] => D-Fructose 1-phosphate [cytosol] + Pyruvate [cytosol]. D-fructose transport via PEP:Pyr PTS, encoded by WP_067435086.1 or (ptsH and fruA and WP_067432272.1 and ptsI).
- ATP [cytosol] + H2O [cytosol] + D-Galactose [extracellular space] => ADP [cytosol] + D-Galactose [cytosol] + H+ [cytosol] + Phosphate [cytosol]. D-galactose transport via ABC system (EC 3.6.3.17), encoded by mglC and mglA and mglB.
- D-Galactose [extracellular space] + H+ [extracellular space] => D-Galactose [cytosol] + H+ [cytosol]. D galactose transport in via proton symport, encoded by J9874_RS02630.
- D-Galacturonate [extracellular space] + H+ [extracellular space] <=> D-Galacturonate [cytosol] + H+ [cytosol]. D-galacturonate transport via proton symport, reversible, encoded by J9874_RS05180 or WP_067433815.1.
- Phosphoenolpyruvate [cytosol] + D-Glucosamine [extracellular space] => D-Glucosamine 6-phosphate [cytosol] + Pyruvate [cytosol]. D-glucosamine transport via PEP:Pyr PTS, encoded by ptsH and manX and J9874_RS06785 and J9874_RS06780 and ptsI.
- D-Gluconate [extracellular space] + H+ [extracellular space] <=> D-Gluconate [cytosol] + H+ [cytosol]. D-gluconate transport via proton symport, reversible, encoded by WP_067428594.1 or WP_067431963.1.
- Phosphoenolpyruvate [cytosol] + D-Glucose [extracellular space] => D-Glucose 6-phosphate [cytosol] + Pyruvate [cytosol]. D-glucose transport via PEP:Pyr PTS, encoded by (ptsH and WP_067429648.1 and ptsI and crr) or (ptsH and ptsI and crr and WP_067435344.1) or (ptsH and manX and J9874_RS06785 and J9874_RS06780 and ptsI).
- D-Glucuronate [extracellular space] + H+ [extracellular space] <=> D-Glucuronate [cytosol] + H+ [cytosol]. D-glucuronate transport via proton symport, reversible, encoded by kdgT or J9874_RS05180 or WP_067433815.1.
- ATP [cytosol] + H2O [cytosol] + L-Glutamine [extracellular space] => ADP [cytosol] + L-Glutamine [cytosol] + H+ [cytosol] + Phosphate [cytosol]. L-glutamine transport via ABC system (EC 3.6.3.21), encoded by WP_067429010.1 and glnP and glnH.
- ATP [cytosol] + H2O [cytosol] + L-Glutamate [extracellular space] => ADP [cytosol] + L-Glutamate [cytosol] + H+ [cytosol] + Phosphate [cytosol]. L-glutamate transport via ABC system (EC 3.6.3.21), encoded by (J9874_RS12765 and J9874_RS12755) or (J9874_RS11575 and gltK and J9874_RS11565 and J9874_RS11560).
- L-Glutamate [extracellular space] + H+ [extracellular space] <=> L-Glutamate [cytosol] + H+ [cytosol]. L glutamate transport via proton symport  reversible, encoded by gltP.
- L-Glutamate [extracellular space] + Sodium [extracellular space] => L-Glutamate [cytosol] + Sodium [cytosol]. Na+/glutamate symport, encoded by J9874_RS08725.
- ATP [cytosol] + H2O [cytosol] + Glycine [periplasm] => ADP [cytosol] + Glycine [cytosol] + H+ [cytosol] + Phosphate [cytosol]. Glycine transport via ABC system, encoded by J9874_RS15070 and WP_067427402.1 and WP_067427404.1 and J9874_RS15055.
- ATP [cytosol] + H2O [cytosol] + Glycine betaine [extracellular space] => ADP [cytosol] + Glycine betaine [cytosol] + H+ [cytosol] + Phosphate [cytosol]. Glycine betaine transport via ABC system, encoded by WP_067428980.1 and WP_067428982.1 and WP_067428984.1 and J9874_RS10920.
- ATP [cytosol] + H2O [cytosol] + Glycerol 3-phosphate [extracellular space] => ADP [cytosol] + Glycerol 3-phosphate [cytosol] + H+ [cytosol] + Phosphate [cytosol]. Sn-Glycerol 3-phosphate transport via ABC system (EC 3.6.3.20), encoded by ugpA and ugpE and WP_067427129.1 and WP_067435060.1.
- Phosphate [cytosol] + Glycerol 3-phosphate [extracellular space] => Glycerol 3-phosphate [cytosol] + Phosphate [extracellular space]. Glycerol-3-phosphate : phosphate antiporter, encoded by WP_067434556.1.
- H+ [extracellular space] + Hexadecanoate (n-C16:0) [extracellular space] => H+ [cytosol] + Hexadecanoate (n-C16:0) [cytosol]. Hexadecanoate transport via proton symport, encoded by WP_067432576.1.
- H+ [periplasm] + Hexadecanoate (n-C16:0) [periplasm] => H+ [cytosol] + Hexadecanoate (n-C16:0) [cytosol]. Hexadecanoate transport via proton symport, encoded by WP_067432096.1 or WP_067432576.1.
- Hg2+ [extracellular space] <=> Hg2+ [cytosol]. Mercury transport, no gene assigned.
- ATP [cytosol] + H2O [cytosol] + L-Histidine [extracellular space] => ADP [cytosol] + H+ [cytosol] + L-Histidine [cytosol] + Phosphate [cytosol]. L-histidine transport via ABC system (EC 3.6.3.21), encoded by hisP and J9874_RS04660 and hisQ and WP_067432476.1.
- H+ [extracellular space] + L-Histidine [extracellular space] <=> H+ [cytosol] + L-Histidine [cytosol]. L histidine reversible transport via proton symport, encoded by WP_067427997.1.
- H+ [extracellular space] + Hydroquinone [extracellular space] <=> H+ [cytosol] + Hydroquinone [cytosol]. Hydroquinone transport inout via proton symport, no gene assigned.
- ATP [cytosol] + H2O [cytosol] + L-Isoleucine [extracellular space] => ADP [cytosol] + H+ [cytosol] + L-Isoleucine [cytosol] + Phosphate [cytosol]. L-isoleucine transport via ABC system, encoded by WP_067427108.1 and WP_067427111.1 and J9874_RS15805 and livG and livF.
- H+ [extracellular space] + L-Isoleucine [extracellular space] <=> H+ [cytosol] + L-Isoleucine [cytosol]. L isoleucine reversible transport via proton symport, encoded by brnQ.
- H+ [extracellular space] + Myo-Inositol [extracellular space] <=> H+ [cytosol] + Myo-Inositol [cytosol]. Inositol transport in via proton symport, encoded by WP_067429043.1.
- ATP [cytosol] + H2O [cytosol] + Potassium [extracellular space] => ADP [cytosol] + H+ [cytosol] + Potassium [cytosol] + Phosphate [cytosol]. Potassium ABC transporter (EC 3.6.3.12), encoded by WP_067436624.1 and WP_067436627.1 and kdpC.
- ATP [cytosol] + H2O [cytosol] + L-Leucine [extracellular space] => ADP [cytosol] + H+ [cytosol] + L-Leucine [cytosol] + Phosphate [cytosol]. L-leucine transport via ABC system, encoded by WP_067427108.1 and WP_067427111.1 and J9874_RS15805 and livG and livF.
- H+ [extracellular space] + L-Leucine [extracellular space] <=> H+ [cytosol] + L-Leucine [cytosol]. L leucine reversible transport via proton symport, encoded by brnQ.
- L-Leucine [periplasm] + Sodium [periplasm] <=> L-Leucine [cytosol] + Sodium [cytosol]. L-leucine transport in via sodium symport, encoded by brnQ.
- L-Lactate [cytosol] + H+ [extracellular space] => H+ [cytosol] + L-Lactate [extracellular space]. L LACt3, encoded by WP_067436697.1.
- L-Lysine [cytosol] + H+ [extracellular space] => H+ [cytosol] + L-Lysine [extracellular space]. L lysine transport out via proton antiport reversible, encoded by WP_067436123.1.
- L-Malate [extracellular space] + Sodium [extracellular space] => L-Malate [periplasm] + Sodium [periplasm]. Na+/malate symporter, encoded by WP_082691634.1.
- ATP [cytosol] + H2O [cytosol] + Maltose [extracellular space] => ADP [cytosol] + H+ [cytosol] + Maltose [cytosol] + Phosphate [cytosol]. Maltose transport via ABC system (EC 3.6.3.19), encoded by (J9874_RS09225 and J9874_RS09220 and J9874_RS09215) or (WP_067436498.1 and J9874_RS18790 and WP_067436504.1) or (WP_067434273.1 and WP_067434280.1 and WP_067434283.1 and WP_067434285.1 and WP_067434288.1).
- ATP [cytosol] + H2O [cytosol] + Maltohexaose [extracellular space] => ADP [cytosol] + H+ [cytosol] + Maltohexaose [cytosol] + Phosphate [cytosol]. Maltohexaose transport via ABC system, encoded by WP_067434273.1 and WP_067434280.1 and WP_067434283.1 and WP_067434285.1 and WP_067434288.1.
- ATP [cytosol] + H2O [cytosol] + Maltotriose [extracellular space] => ADP [cytosol] + H+ [cytosol] + Maltotriose [cytosol] + Phosphate [cytosol]. Maltotriose transport via ABC system (EC 3.6.3), encoded by WP_067434273.1 and WP_067434280.1 and WP_067434283.1 and WP_067434285.1 and WP_067434288.1.
- Phosphoenolpyruvate [cytosol] + D-Mannose [extracellular space] => D-Mannose 6-phosphate [cytosol] + Pyruvate [cytosol]. D-mannose transport via PEP:Pyr PTS, encoded by ptsH and manX and J9874_RS06785 and J9874_RS06780 and ptsI.
- ATP [cytosol] + H2O [cytosol] + L-Methionine [extracellular space] => ADP [cytosol] + H+ [cytosol] + L-Methionine [cytosol] + Phosphate [cytosol]. L-methionine transport via ABC system, encoded by J9874_RS12910 and J9874_RS12905 and metN.
- Magnesium [extracellular space] => Magnesium [cytosol]. Magnesium transport in/out via permease (no H+), encoded by corA or zntB or WP_067432837.1.
- Phosphoenolpyruvate [cytosol] + D-Mannitol [extracellular space] => D-Mannitol 1-phosphate [cytosol] + Pyruvate [cytosol]. Mannitol transport via PEP:Pyr PTS, encoded by ptsH and ptsI and WP_067434802.1.
- Sodium [cytosol] + 2 H+ [extracellular space] => 2 H+ [cytosol] + Sodium [extracellular space]. Sodium proton antiporter (H:NA is 2), encoded by WP_067426977.1.
- ATP [cytosol] + H2O [cytosol] + Nickel [extracellular space] => ADP [cytosol] + H+ [cytosol] + Nickel [cytosol] + Phosphate [cytosol]. Nickel transport via ABC system (EC 3.6.3.24), no gene assigned.
- H+ [extracellular space] + Octadecanoate (n-C18:0) [extracellular space] => H+ [cytosol] + Octadecanoate (n-C18:0) [cytosol]. Octadecanoate transport via proton symport, encoded by WP_067432576.1.
- H+ [periplasm] + Octadecanoate (n-C18:0) [periplasm] => H+ [cytosol] + Octadecanoate (n-C18:0) [cytosol]. Octadecanoate transport via proton symport, encoded by WP_067432578.1.
- H+ [periplasm] + Octadecenoate (n-C18:1) [periplasm] => H+ [cytosol] + Octadecenoate (n-C18:1) [cytosol]. Octadecenoate transport via proton symport, encoded by WP_067432578.1.
- H+ [extracellular space] + L-Phenylalanine [extracellular space] <=> H+ [cytosol] + L-Phenylalanine [cytosol]. L phenylalanine reversible transport via proton symport, encoded by WP_067427997.1.
- ATP [cytosol] + H2O [cytosol] + Phosphate [extracellular space] => ADP [cytosol] + H+ [cytosol] + 2 Phosphate [cytosol]. Phosphate transport via ABC system (EC 3.6.3.27), encoded by WP_067434953.1 and pstA and WP_067434959.1 and WP_067434962.1.
- 3 Sodium [extracellular space] + Phosphate [extracellular space] => 3 Sodium [cytosol] + Phosphate [cytosol]. Phosphate transport in/out via three Na+ symporter, encoded by WP_067434339.1.
- ATP [cytosol] + H2O [cytosol] + L-Proline [extracellular space] => ADP [cytosol] + H+ [cytosol] + Phosphate [cytosol] + L-Proline [cytosol]. L-proline transport via ABC system, encoded by proV and WP_067433066.1 and WP_067433069.1.
- ATP [cytosol] + H2O [cytosol] + Putrescine [extracellular space] => ADP [cytosol] + H+ [cytosol] + Phosphate [cytosol] + Putrescine [cytosol]. Putrescine transport via ABC system (EC 3.6.3.31), encoded by (potF and WP_067429110.1 and potH and WP_067429114.1) or (potD and potC and WP_067429704.1 and WP_067429707.1).
- H+ [extracellular space] + Raffinose [extracellular space] => H+ [cytosol] + Raffinose [cytosol]. Raffinose transport in via proton symport, no gene assigned.
- ATP [cytosol] + H2O [cytosol] + D-Ribose [extracellular space] => ADP [cytosol] + H+ [cytosol] + Phosphate [cytosol] + D-Ribose [cytosol]. D-ribose transport via ABC system (EC 3.6.3.17), encoded by (WP_067426498.1 and WP_067426501.1 and rbsB and rbsA) or (WP_067430400.1 and ytfR and ytfT and yjfF).
- H+ [extracellular space] + Shikimate [extracellular space] <=> H+ [cytosol] + Shikimate [cytosol]. SKMt2, encoded by J9874_RS16385.
- H+ [extracellular space] + Sulfate [extracellular space] => H+ [cytosol] + Sulfate [cytosol]. Sulfate transport in via proton symport, encoded by WP_067436082.1.
- ATP [cytosol] + H2O [cytosol] + Spermidine [extracellular space] => ADP [cytosol] + H+ [cytosol] + Phosphate [cytosol] + Spermidine [cytosol]. Spermidine transport via ABC system (EC 3.6.3.31), encoded by potD and potC and WP_067429704.1 and WP_067429707.1.
- Sulfur [extracellular space] <=> Sulfur [cytosol]. Sulfur diffusion, spontaneous (no gene).
- ATP [cytosol] + H2O [cytosol] + Sulfate [extracellular space] => ADP [cytosol] + H+ [cytosol] + Phosphate [cytosol] + Sulfate [cytosol]. Sulfate transport via ABC system (EC 3.6.3.25), encoded by (WP_067432724.1 and cysW and cysT and J9874_RS04155) or (J9874_RS16655 and WP_067432703.1 and WP_067432724.1 and cysW and cysT).
- ATP [cytosol] + H2O [cytosol] + Taurine [extracellular space] => ADP [cytosol] + H+ [cytosol] + Phosphate [cytosol] + Taurine [cytosol]. Taurine transport via ABC system (EC 3.6.3.36), encoded by tauA and WP_067427303.1 and WP_067427306.1.
- ATP [cytosol] + H2O [cytosol] + Thiamin [extracellular space] => ADP [cytosol] + H+ [cytosol] + Phosphate [cytosol] + Thiamin [cytosol]. Thiamine transport via ABC system, encoded by WP_067427912.1 and WP_067427914.1 and thiB.
- H+ [extracellular space] + Thymidine [extracellular space] => H+ [cytosol] + Thymidine [cytosol]. Thymidine transport in via proton symport, encoded by J9874_RS04295.
- Phosphoenolpyruvate [cytosol] + Trehalose [extracellular space] => Pyruvate [cytosol] + Alpha,alpha'-Trehalose 6-phosphate [cytosol]. Trehalose transport via PEP:Pyr PTS (EC 2.7.1.69), encoded by ptsH and ptsI and crr and treB.
- H+ [extracellular space] + L-Tryptophan [extracellular space] <=> H+ [cytosol] + L-Tryptophan [cytosol]. L tryptophan reversible transport via proton symport, encoded by WP_067427997.1 or WP_067436034.1.
- ATP [cytosol] + H2O [cytosol] + Thiosulfate [extracellular space] => ADP [cytosol] + H+ [cytosol] + Phosphate [cytosol] + Thiosulfate [cytosol]. Thiosulfate transport via ABC system (EC 3.6.3.25), encoded by (J9874_RS16655 and WP_067432724.1 and cysW and cysT) or (WP_067432724.1 and cysW and cysT and J9874_RS04155).
- H+ [extracellular space] + Tetradecanoate (n-C14:0) [extracellular space] => H+ [cytosol] + Tetradecanoate (n-C14:0) [cytosol]. Tetradecanoate transport via proton symport, encoded by WP_067432576.1.
- H+ [periplasm] + Tetradecanoate (n-C14:0) [periplasm] => H+ [cytosol] + Tetradecanoate (n-C14:0) [cytosol]. Tetradecanoate transport via proton symport, encoded by WP_067432609.1.
- H+ [extracellular space] + L-Tyrosine [extracellular space] <=> H+ [cytosol] + L-Tyrosine [cytosol]. L tyrosine reversible transport via proton symport, encoded by WP_067427997.1.
- H+ [extracellular space] + Uracil [extracellular space] => H+ [cytosol] + Uracil [cytosol]. Uracil transport in via proton symport, encoded by WP_067429367.1 or WP_067432808.1.
- H+ [extracellular space] + Urate [extracellular space] <=> H+ [cytosol] + Urate [cytosol]. Urate permease, encoded by WP_067428203.1.
- ATP [cytosol] + H2O [cytosol] + L-Valine [extracellular space] => ADP [cytosol] + H+ [cytosol] + Phosphate [cytosol] + L-Valine [cytosol]. L-valine transport via ABC system, encoded by WP_067427108.1 and WP_067427111.1 and J9874_RS15805 and livG and livF.
- H+ [extracellular space] + L-Valine [extracellular space] <=> H+ [cytosol] + L-Valine [cytosol]. L valine reversible transport via proton symport, encoded by brnQ.
- H+ [extracellular space] + Xanthine [extracellular space] => H+ [cytosol] + Xanthine [cytosol]. Xanthine transport in via proton symport, encoded by WP_067426552.1 or WP_067428203.1.
- ATP [cytosol] + H2O [cytosol] + D-Xylose [extracellular space] => ADP [cytosol] + H+ [cytosol] + Phosphate [cytosol] + D-Xylose [cytosol]. D-xylose transport via ABC system, encoded by (J9874_RS08075 and WP_067436710.1 and WP_067437154.1) or (WP_067434852.1 and xylH and WP_067435598.1).
- Formate [extracellular space] + H+ [extracellular space] => Formate [cytosol] + H+ [cytosol]. Formate transport in via proton symport, encoded by WP_067429202.1 or J9874_RS04280.
- Formate [cytosol] => Formate [extracellular space]. Formate transport via diffusion, encoded by WP_067429202.1.
- H+ [extracellular space] + Nitrite [extracellular space] <=> H+ [cytosol] + Nitrite [cytosol]. Nitrite transport in via proton symport, reversible, encoded by WP_067436929.1.
- Nitrite [cytosol] + Nitrate [extracellular space] => Nitrate [cytosol] + Nitrite [extracellular space]. Nitrate transport in via nitrite antiport, encoded by WP_067436929.1.

Genes: ptsH, WP_067429648.1, ptsI, crr, J9874_RS04295, WP_067427108.1, WP_067427111.1, J9874_RS15805, livG, livF, J9874_RS08280, araG, WP_067430421.1, J9874_RS13335, WP_067428572.1, J9874_RS11575, gltK, J9874_RS11565, J9874_RS11560, gltP, WP_067428980.1, WP_067428982.1, WP_067428984.1, J9874_RS10920, WP_067431385.1, corA, zntB, WP_067435889.1, WP_067429385.1, WP_067432609.1, J9874_RS12620, ompC, WP_067435152.1, WP_067435930.1, eat, WP_067431570.1, WP_067431573.1, efeU, WP_067429202.1, J9874_RS04280, WP_067435086.1, fruA, WP_067432272.1, mglC, mglA, mglB, J9874_RS02630, J9874_RS05180, WP_067433815.1, manX, J9874_RS06785, J9874_RS06780, WP_067428594.1, WP_067431963.1, WP_067435344.1, kdgT, WP_067429010.1, glnP, glnH, J9874_RS12765, J9874_RS12755, J9874_RS08725, J9874_RS15070, WP_067427402.1, WP_067427404.1, J9874_RS15055, ugpA, ugpE, WP_067427129.1, WP_067435060.1, WP_067434556.1, WP_067432576.1, WP_067432096.1, hisP, J9874_RS04660, hisQ, WP_067432476.1, WP_067427997.1, brnQ, WP_067429043.1, WP_067436624.1, WP_067436627.1, kdpC, WP_067436697.1, WP_067436123.1, WP_082691634.1, J9874_RS09225, J9874_RS09220, J9874_RS09215, WP_067436498.1, J9874_RS18790, WP_067436504.1, WP_067434273.1, WP_067434280.1, WP_067434283.1, WP_067434285.1, WP_067434288.1, J9874_RS12910, J9874_RS12905, metN, WP_067432837.1, WP_067434802.1, WP_067426977.1, WP_067436929.1, WP_067432578.1, WP_067434953.1, pstA, WP_067434959.1, WP_067434962.1, WP_067434339.1, proV, WP_067433066.1, WP_067433069.1, potF, WP_067429110.1, potH, WP_067429114.1, potD, potC, WP_067429704.1, WP_067429707.1, WP_067426498.1, WP_067426501.1, rbsB, rbsA, WP_067430400.1, ytfR, ytfT, yjfF, J9874_RS16385, WP_067436082.1, WP_067432724.1, cysW, cysT, J9874_RS04155, J9874_RS16655, WP_067432703.1, tauA, WP_067427303.1, WP_067427306.1, WP_067427912.1, WP_067427914.1, thiB, treB, WP_067436034.1, WP_067429367.1, WP_067432808.1, WP_067428203.1, WP_067426552.1, J9874_RS08075, WP_067436710.1, WP_067437154.1, WP_067434852.1, xylH, WP_067435598.1